MapMan bin: Protein biosynthesis > organelle machinery > mitochondrial ribosome > large ribosomal subunit proteome > component mtRPL13
Species: Durio zibethinus
Database: MapMan bin assignment (PLAZA 5.0)
Identifier: 17.7.1.1.12
Parent bin: Protein biosynthesis > organelle machinery > mitochondrial ribosome > large ribosomal subunit proteome

Genes assigned to this bin (2):
- Duzib093G1178
- Duzib041G0186
